Pathway: beta-Lactam resistance - Acetohalobium arabaticum
KEGG pathway aar01501
Organism: Acetohalobium arabaticum (Prokaryotes > Bacteria > Clostridia > Acetohalobium)
Projected from a reference pathway through KEGG orthologs, so not all of it need apply to this organism.
Class: Human Diseases > Drug resistance: antimicrobial

The beta-lactam antibiotics are the most widely used group of antibiotics, which exert their effect by interfering with the structural crosslinking of peptidoglycans in bacterial cell walls. Over the past decades, a rapid increase in the number of beta-lactam-resistant clinical isolates is observed. Bacterial resistance to beta-lactam antibiotics can be achieved by any of the following strategies: producing inactivating enzymes called beta-lactamases, altering the beta-lactam targets of penicillin-binding proteins (PBPs), reducing transport of beta-lactams into the periplasmic space via changes in porins, and using the mechanisms for exclusion of beta-lactams by way of efflux pumps. Resistance may result from intrinsic properties of organisms, through gene mutations, and through plasmid- and transposon-specified genes.

[Interactions and regulation (reference wiring, genes placed by orthology)]
beta-Lactam antibiotics inhibits Acear_0405 [mrcA], Acear_0559 [mrdA] and the complex of Acear_1851 [acrB] + Acear_1852 [acrA] + Acear_1853 [tolC].

[Genes]
Acear_1852: efflux transporter, RND family, MFP subunit [K03585]
Acear_1851: acriflavin resistance protein [K18138]
Acear_1853: outer membrane efflux protein [K12340]
Acear_0405: penicillin-binding protein, 1A family [K05366; EC 2.4.99.28, 3.4.16.4]
Acear_0559: penicillin-binding protein 2 [K05515; EC 3.4.16.4]
